Clusters of the STRING functional association network
Organism: Vigna angularis

Fatty acid beta-oxidation, and Beta oxidation of butanoyl-CoA to acetyl-CoA: A0A0L9T5D3, A0A0L9TAJ4, A0A0L9TBR2, A0A0L9TFG4, A0A0L9TGV3, A0A0L9TKB3, A0A0L9TQ69, A0A0L9TS47, A0A0L9TSM5, A0A0L9TTC9, A0A0L9TTL7, A0A0L9TV30, A0A0L9U3L9, A0A0L9UCJ9, A0A0L9UQF5, A0A0L9URZ8, A0A0L9UXV8, A0A0L9V242, A0A0L9V2P6, A0A0L9V573, A0A0L9V9N0, A0A0L9VGS4, A0A0L9VJF2, A0A0L9VMF3, A0A0L9VS44, A0A0L9VTB3
Fatty acid beta-oxidation: A0A0L9T5D3, A0A0L9TBR2, A0A0L9TFG4, A0A0L9TGV3, A0A0L9TQ69, A0A0L9TSM5, A0A0L9TTC9, A0A0L9TTL7, A0A0L9TV30, A0A0L9UCJ9, A0A0L9UQF5, A0A0L9V242, A0A0L9V2P6, A0A0L9V573, A0A0L9V9N0, A0A0L9VGS4, A0A0L9VJF2, A0A0L9VMF3, A0A0L9VTB3
Acyl-CoA dehydrogenase, middle domain, and 3-hydroxyacyl-CoA dehydrogenase, C-terminal: A0A0L9TBR2, A0A0L9TFG4, A0A0L9TQ69, A0A0L9TSM5, A0A0L9TTC9, A0A0L9TTL7, A0A0L9TV30, A0A0L9UQF5, A0A0L9V2P6, A0A0L9V573, A0A0L9VGS4, A0A0L9VTB3
Acyl-CoA oxidase, and 3-hydroxybutyryl-CoA epimerase activity: A0A0L9TQ69, A0A0L9TTL7, A0A0L9TV30, A0A0L9UQF5, A0A0L9V573, A0A0L9VGS4
Beta-oxidation of pristanoyl-CoA, and Thiolase, N-terminal domain: A0A0L9T5D3, A0A0L9TGV3, A0A0L9UCJ9, A0A0L9V242, A0A0L9VMF3
Biotin carboxylation domain, and Biotin transport and metabolism: A0A0L9TWZ1, A0A0L9UFI5, A0A0L9UGE7, A0A0L9V598, A0A0L9V6N8, A0A0L9VAY0, A0A0L9VI27
Electron transfer flavoprotein domain, and 5(3)-deoxyribonucleotidase: A0A0L9TS14, A0A0L9UPD1, A0A0L9V4T9, A0A0L9V895, A0A0L9VBN7
Mixed, incl. Catalase activity, and MaoC-like dehydratase domain: A0A0L9TCP2, A0A0L9UVE3, A0A0L9UW85, A0A0L9V2T2, A0A0L9V9Z3, A0A0L9VAQ9
Valine catabolic process, and Limonene and pinene degradation: A0A0L9T6L5, A0A0L9TAD5, A0A0L9TDX9, A0A0L9TQF9, A0A0L9TSF2, A0A0L9TXC2, A0A0L9U6S3, A0A0L9U744, A0A0L9V176, A0A0L9VA71, A0A0L9VRY2, A0A0L9VU81
Valine catabolic process: A0A0L9TDX9, A0A0L9U744, A0A0L9V176, A0A0L9VA71, A0A0L9VRY2, A0A0L9VU81
Mixed, incl. Limonene and pinene degradation, and Thymine metabolic process: A0A0L9T6L5, A0A0L9TAD5, A0A0L9TQF9, A0A0L9TSF2, A0A0L9TXC2, A0A0L9U6S3
Mixed, incl. Vitamin B5 (pantothenate) metabolism, and Phosphopantetheine binding: A0A0L9T6M7, A0A0L9TAJ6, A0A0L9TAS0, A0A0L9TB76, A0A0L9TIV6, A0A0L9TSI8, A0A0L9TSJ6, A0A0L9TVW4, A0A0L9TW41, A0A0L9U0J8, A0A0L9UI91, A0A0L9UXJ2, A0A0L9UYD8, A0A0L9UZ55, A0A0L9UZ99, A0A0L9V689, A0A0L9V8W4, A0A0L9V9B8, A0A0L9VDE8, A0A0L9VG67
Mixed, incl. Phosphopantetheine binding, and Vitamin B5 (pantothenate) metabolism: A0A0L9TAS0, A0A0L9TB76, A0A0L9TIV6, A0A0L9TSI8, A0A0L9TSJ6, A0A0L9TVW4, A0A0L9TW41, A0A0L9U0J8, A0A0L9UI91, A0A0L9UXJ2, A0A0L9UYD8, A0A0L9UZ55, A0A0L9UZ99, A0A0L9V9B8, A0A0L9VG67
4-phosphopantetheinyl transferase domain, and Phosphopantetheine binding: A0A0L9TAS0, A0A0L9TB76, A0A0L9TVW4, A0A0L9TW41, A0A0L9UZ55, A0A0L9UZ99
Membrane bound O-acyl transferase, MBOAT, and Polyketide synthase, phosphopantetheine-binding domain: A0A0L9TIV6, A0A0L9TSJ6, A0A0L9U0J8, A0A0L9UI91, A0A0L9UYD8
Fatty acid biosynthesis: A0A0L9T5M8, A0A0L9T6K2, A0A0L9TGW5, A0A0L9TH36, A0A0L9TMD9, A0A0L9TMJ9, A0A0L9TMR6, A0A0L9TRP5, A0A0L9TU80, A0A0L9TY12, A0A0L9TYU1, A0A0L9U126, A0A0L9U398, A0A0L9U3G5, A0A0L9U610, A0A0L9U7V6, A0A0L9UAL9, A0A0L9UBL3, A0A0L9UCE7, A0A0L9UDI3, A0A0L9UFB8, A0A0L9UGB4, A0A0L9UNA4, A0A0L9USI0, A0A0L9UTX1, A0A0L9UY00, A0A0L9V014, A0A0L9V084, A0A0L9V0N3, A0A0L9V0N9, A0A0L9V0W3, A0A0L9V787, A0A0L9V7L5, A0A0L9V8I4, A0A0L9V8J8, A0A0L9V8K3, A0A0L9VCK7, A0A0L9VGG3
Fatty acid biosynthesis: A0A0L9T5M8, A0A0L9T6K2, A0A0L9TGW5, A0A0L9TH36, A0A0L9TMD9, A0A0L9TMJ9, A0A0L9TMR6, A0A0L9TRP5, A0A0L9TY12, A0A0L9TYU1, A0A0L9U126, A0A0L9U3G5, A0A0L9U610, A0A0L9U7V6, A0A0L9UAL9, A0A0L9UBL3, A0A0L9UCE7, A0A0L9UDI3, A0A0L9UGB4, A0A0L9UNA4, A0A0L9UTX1, A0A0L9UY00, A0A0L9V014, A0A0L9V0N3, A0A0L9V0N9, A0A0L9V0W3, A0A0L9V787, A0A0L9V7L5, A0A0L9V8I4, A0A0L9V8J8, A0A0L9V8K3, A0A0L9VCK7, A0A0L9VGG3
Fatty acid biosynthesis: A0A0L9T6K2, A0A0L9TGW5, A0A0L9TMJ9, A0A0L9TMR6, A0A0L9TRP5, A0A0L9TY12, A0A0L9U3G5, A0A0L9U610, A0A0L9U7V6, A0A0L9UAL9, A0A0L9UNA4, A0A0L9UY00, A0A0L9V014, A0A0L9V0N3, A0A0L9V0W3, A0A0L9V7L5, A0A0L9VCK7, A0A0L9VGG3
Biotin metabolism, and 3-Oxoacyl-[acyl-carrier-protein (ACP)] synthase III: A0A0L9T6K2, A0A0L9TGW5, A0A0L9TMJ9, A0A0L9TY12, A0A0L9U3G5, A0A0L9U7V6, A0A0L9UAL9, A0A0L9UNA4, A0A0L9UY00, A0A0L9V014, A0A0L9V7L5, A0A0L9VCK7, A0A0L9VGG3
Biotin metabolism, and 3-Oxoacyl-[acyl-carrier-protein (ACP)] synthase III: A0A0L9T6K2, A0A0L9TMJ9, A0A0L9TY12, A0A0L9U3G5, A0A0L9U7V6, A0A0L9V014, A0A0L9VCK7
Fatty acid desaturase, and Palmitoyl-[acyl-carrier-protein] hydrolase activity: A0A0L9TMR6, A0A0L9TRP5, A0A0L9U610, A0A0L9V0N3, A0A0L9V0W3
Fatty acid biosynthesis: A0A0L9T5M8, A0A0L9TH36, A0A0L9TMD9, A0A0L9TYU1, A0A0L9U126, A0A0L9UBL3, A0A0L9UCE7, A0A0L9UDI3, A0A0L9UGB4, A0A0L9UTX1, A0A0L9V0N9, A0A0L9V787, A0A0L9V8K3
Long-chain fatty acid-CoA ligase activity, and Acyl-ACP thioesterase: A0A0L9T5M8, A0A0L9TYU1, A0A0L9U126, A0A0L9UDI3, A0A0L9V8K3
Mixed, incl. Ribosomal protein L9, and Ribosomal protein L19: A0A0L9U6A2, A0A0L9V263, A0A0L9VAZ2, A0A0L9VBE8, A0A0L9VDZ9
Tropinone reductase, and Short-chain dehydrogenase/reductase, conserved site: A0A0L9T6J1, A0A0L9T6J5, A0A0L9T6K9, A0A0L9T6L2, A0A0L9T766, A0A0L9T782, A0A0L9T801, A0A0L9TAR0, A0A0L9TCJ9, A0A0L9TM72, A0A0L9TR65, A0A0L9TUN2, A0A0L9TUT7, A0A0L9TUU5, A0A0L9TVV8, A0A0L9TZ63, A0A0L9U3L0, A0A0L9U4W7, A0A0L9U5G2, A0A0L9U5G6, A0A0L9U5K7, A0A0L9U5L7, A0A0L9U6L5, A0A0L9U8K7, A0A0L9U8S2, A0A0L9U8X6, A0A0L9U9A7, A0A0L9U9G4, A0A0L9U9I8, A0A0L9U9U7, A0A0L9UA10, A0A0L9UA11, A0A0L9UCH6, A0A0L9UMM0, A0A0L9V647, A0A0L9V6G4, A0A0L9V6U8, A0A0L9V785, A0A0L9V7W6, A0A0L9VD69, A0A0L9VHV7, A0A0L9VIB5, A0A0L9VIM0, A0A0L9VIU1, A0A0L9VIY9, A0A0L9VS81
Short-chain dehydrogenase/reductase, conserved site, and Exo-beta-D-glucosaminidase, Ig-fold domain: A0A0L9T6J1, A0A0L9T6K9, A0A0L9T766, A0A0L9T782, A0A0L9T801, A0A0L9TAR0, A0A0L9TM72, A0A0L9TR65, A0A0L9TUT7, A0A0L9TVV8, A0A0L9U3L0, A0A0L9U4W7, A0A0L9U5G2, A0A0L9U5K7, A0A0L9U6L5, A0A0L9U9A7, A0A0L9U9G4, A0A0L9U9U7, A0A0L9UA10, A0A0L9UA11, A0A0L9UCH6, A0A0L9V785, A0A0L9V7W6, A0A0L9VD69, A0A0L9VIB5, A0A0L9VIU1, A0A0L9VIY9, A0A0L9VS81
Tropinone reductase, and Short-chain dehydrogenase/reductase, conserved site: A0A0L9T6J1, A0A0L9T766, A0A0L9T782, A0A0L9T801, A0A0L9TAR0, A0A0L9TM72, A0A0L9TR65, A0A0L9TUT7, A0A0L9TVV8, A0A0L9U4W7, A0A0L9U5G2, A0A0L9U5K7, A0A0L9U6L5, A0A0L9U9A7, A0A0L9U9G4, A0A0L9U9U7, A0A0L9UA10, A0A0L9UA11, A0A0L9V785, A0A0L9V7W6, A0A0L9VD69, A0A0L9VIU1, A0A0L9VIY9
Mixed, incl. Tropinone reductase, and Exo-beta-D-glucosaminidase, Ig-fold domain: A0A0L9T6J1, A0A0L9T766, A0A0L9T782, A0A0L9T801, A0A0L9TAR0, A0A0L9TM72, A0A0L9TR65, A0A0L9U4W7, A0A0L9U5K7, A0A0L9U6L5, A0A0L9U9A7, A0A0L9U9G4, A0A0L9U9U7, A0A0L9UA10, A0A0L9UA11, A0A0L9V7W6, A0A0L9VD69, A0A0L9VIY9
Mixed, incl. Exo-beta-D-glucosaminidase, Ig-fold domain, and Amidase: A0A0L9T766, A0A0L9T801, A0A0L9TAR0, A0A0L9TM72, A0A0L9U4W7, A0A0L9U6L5, A0A0L9U9A7, A0A0L9UA11, A0A0L9V7W6, A0A0L9VD69, A0A0L9VIY9
Exo-beta-D-glucosaminidase, Ig-fold domain, and Amidase: A0A0L9TAR0, A0A0L9TM72, A0A0L9U4W7, A0A0L9VD69, A0A0L9VIY9
Mixed, incl. 3-oxoacyl-[acyl-carrier-protein] reductase (NADPH) activity, and Tropinone reductase: A0A0L9T6J1, A0A0L9TR65, A0A0L9U5K7, A0A0L9U9G4, A0A0L9U9U7, A0A0L9UA10
Short-chain dehydrogenase/reductase, conserved site: A0A0L9TUT7, A0A0L9TVV8, A0A0L9U5G2, A0A0L9V785, A0A0L9VIU1
Tropinone reductase, and Serine carboxypeptidase: A0A0L9T6L2, A0A0L9TCJ9, A0A0L9TUN2, A0A0L9TUU5, A0A0L9TZ63, A0A0L9U5G6, A0A0L9U5L7, A0A0L9U8K7, A0A0L9U8X6, A0A0L9U9I8, A0A0L9UMM0, A0A0L9V6U8
Tropinone reductase, and Serine carboxypeptidase: A0A0L9TUN2, A0A0L9TUU5, A0A0L9TZ63, A0A0L9U5G6, A0A0L9U5L7, A0A0L9U8X6
Glyoxalase/fosfomycin resistance/dioxygenase domain, and Metallo-beta-lactamase superfamily: A0A0L9T7P0, A0A0L9T988, A0A0L9TDN3, A0A0L9TDZ8, A0A0L9TMA1, A0A0L9TSC9, A0A0L9TT77, A0A0L9U1D4, A0A0L9U1K6, A0A0L9U392, A0A0L9UEQ2, A0A0L9UIY7, A0A0L9UNG3, A0A0L9UQP2, A0A0L9URP7, A0A0L9UXL7, A0A0L9UY56, A0A0L9UYQ0, A0A0L9V7A5, A0A0L9V8M4, A0A0L9VCY7, A0A0L9VGN9, A0A0L9VQH6, A0A0L9VQI6, A0A0L9VR19, A0A0L9VR26, A0A0L9VRV8
Methylglyoxal metabolic process, and Glyoxalase/Bleomycin resistance protein/Dioxygenase superfamily: A0A0L9T7P0, A0A0L9TDN3, A0A0L9TDZ8, A0A0L9TMA1, A0A0L9TSC9, A0A0L9TT77, A0A0L9U1D4, A0A0L9U1K6, A0A0L9UEQ2, A0A0L9UIY7, A0A0L9UNG3, A0A0L9UQP2, A0A0L9URP7, A0A0L9UY56, A0A0L9UYQ0, A0A0L9V7A5, A0A0L9VCY7, A0A0L9VGN9, A0A0L9VR19, A0A0L9VR26, A0A0L9VRV8
Methylglyoxal metabolic process, and Glyoxalase/Bleomycin resistance protein/Dioxygenase superfamily: A0A0L9TDN3, A0A0L9TDZ8, A0A0L9TMA1, A0A0L9TSC9, A0A0L9TT77, A0A0L9U1D4, A0A0L9U1K6, A0A0L9UEQ2, A0A0L9UIY7, A0A0L9UNG3, A0A0L9UY56, A0A0L9UYQ0, A0A0L9V7A5, A0A0L9VCY7, A0A0L9VGN9, A0A0L9VRV8
Lactoylglutathione lyase activity, and Hydroxyacylglutathione hydrolase: A0A0L9TDZ8, A0A0L9TT77, A0A0L9U1D4, A0A0L9U1K6, A0A0L9UEQ2, A0A0L9UIY7, A0A0L9V7A5, A0A0L9VCY7, A0A0L9VGN9, A0A0L9VRV8
Ketone catabolic process: A0A0L9TDZ8, A0A0L9TT77, A0A0L9UEQ2, A0A0L9V7A5, A0A0L9VCY7
Glyoxalase/fosfomycin resistance/dioxygenase domain: A0A0L9TDN3, A0A0L9TMA1, A0A0L9TSC9, A0A0L9UNG3, A0A0L9UY56, A0A0L9UYQ0
